A KEGG organism pathway
Organism: Frankia alni (Prokaryotes > Bacteria > Actinomycetota > Frankia)
Derived from the reference map by orthology, which does not show that the pathway is active here.

Reactions
Anthraniloyl-CoA => 2-Methylquinolin-4-ol. Anthraniloyl-CoA + 2 Malonyl-CoA <=> 2-Methylquinolin-4-ol + 3 CO2 + 3 CoA (R12049, EC 2.3.1.-). Catalysed by acyl carrier protein: FRAAL1551, FRAAL2912, FRAAL3185, FRAAL5670, FRAAL6258, FRAAL6384, FRAAL6827.
Phosphoenolpyruvate <=> 3-Phosphonopyruvate (R00661, EC 5.4.2.9). Catalysed by phosphoenolpyruvate phosphomutase: FRAAL6377.
3-Phosphonopyruvate => Phosphonoacetaldehyde. 3-Phosphonopyruvate <=> Phosphonoacetaldehyde + CO2 (R04053, EC 4.1.1.82). Catalysed by phosphonopyruvate decarboxylase: FRAAL6378.

Name of this pathway: Biosynthesis of various antibiotics - Frankia alni
KEGG pathway fal00998
Class: Metabolism > Biosynthesis of other secondary metabolites
